# Protein translocation > chloroplast

Organism: Marchantia polymorpha
Source: MapMan bin assignment (MapMan store resource 538)

Protein translocation > chloroplast > outer envelope insertion system (1):
- mapoly0142s0007

Protein translocation > chloroplast > outer envelope TOC translocation system (6):
- mapoly0124s0043
- mapoly0063s0085
- mapoly0056s0020
- mapoly0004s0037
- mapoly0051s0037
- mapoly0040s0008

Protein translocation > chloroplast > inner envelope TIC translocation system (16):
mapoly0002s0130, mapoly0002s0142, mapoly0004s0170, mapoly0006s0053, mapoly0006s0083, mapoly0007s0079, mapoly0021s0145, mapoly0030s0036, mapoly0030s0137, mapoly0056s0018, mapoly0062s0099, mapoly0066s0055, mapoly0068s0019, mapoly0081s0059, mapoly0124s0048, yp_009479610.1

Protein translocation > chloroplast > inner envelope Sec2 post-import insertion system (3):
- mapoly0002s0128
- mapoly0060s0112
- mapoly0073s0063

Protein translocation > chloroplast > thylakoid membrane Sec1 translocation system (3):
mapoly0033s0078, mapoly0048s0095, mapoly0070s0085

Protein translocation > chloroplast > thylakoid membrane Tat translocation system (3):
mapoly0010s0061 mapoly0001s0151 mapoly0083s0037

Protein translocation > chloroplast > thylakoid membrane SRP insertion system (6):
mapoly0005s0040, mapoly0006s0110, mapoly0015s0158, mapoly0031s0030, mapoly0097s0055, mapoly0129s0002

Protein translocation > chloroplast > thylakoid tail-anchored protein insertion system (1):
- mapoly0037s0120

Identifier: 23.1
Parent bin: Protein translocation
Child terms with annotated genes: Protein translocation > chloroplast > outer envelope insertion system (1); Protein translocation > chloroplast > outer envelope TOC translocation system (6); Protein translocation > chloroplast > inner envelope TIC translocation system (16); Protein translocation > chloroplast > inner envelope Sec2 post-import insertion system (3); Protein translocation > chloroplast > thylakoid membrane Sec1 translocation system (3); Protein translocation > chloroplast > thylakoid membrane Tat translocation system (3); Protein translocation > chloroplast > thylakoid membrane SRP insertion system (6); Protein translocation > chloroplast > thylakoid tail-anchored protein insertion system (1)
